Organism: Pontixanthobacter aquaemixtae. Proteins placed by automatic annotation (unreviewed entries).

Sub-pathway: L-cysteine from L-serine
Step 2 of 2: cysteine synthase (EC 2.5.1.47). Genes: cysK (GRI41_05245, A0A844ZT85)
  O-acetyl-L-serine + hydrogen sulfide = L-cysteine + acetate [RHEA:14829]

Pathway: L-cysteine biosynthesis (amino-acid biosynthesis) in Pontixanthobacter aquaemixtae.
